# transport > ABC transporters and multidrug resistance systems;protein

Organism: Chlamydomonas reinhardtii
Source: MapMan bin assignment (MapMan 3, JGI v5.5)

transport > ABC transporters and multidrug resistance systems;protein > postranslational modification (1):
- CHLRE_07g339104v5 (uncharacterized protein)

transport > ABC transporters and multidrug resistance systems;protein > assembly and cofactor ligation (2):
CHLRE_07g339700v5, CHLRE_12g513950v5

transport > ABC transporters and multidrug resistance systems;protein > synthesis (4):
CHLRE_11g467781v5, CHLRE_14g615950v5, CHLRE_02g095200v5, CHLRE_04g222700v5

Parent bin: transport
Child terms with annotated genes: transport > ABC transporters and multidrug resistance systems;protein > postranslational modification (1); transport > ABC transporters and multidrug resistance systems;protein > assembly and cofactor ligation (2); transport > ABC transporters and multidrug resistance systems;protein > synthesis (4)
